Acinetobacter_bereziniae_strain_XH901_SEED_model (emmamglass/reconstructor): Pyrimidine metabolism
Organism: Acinetobacter bereziniae
36 reactions and 32 genes.
The model file names no subsystems; reactions are grouped by the subsystem or pathway that their identifiers have in BiGG, VMH, KEGG or MetaCyc, so a group may be only a fragment of its pathway.

reaction | equation | compartment | EC | gene rule | PMID
rxn00364_c0: ATP:CMP phosphotransferase | ATP + CMP + H+ <=> ADP + CDP | cytosol_0 | 2.7.4.14, 2.7.4.25 | fig|106648.24.peg.1944 | -
rxn06076_c0: 2'-Deoxycytidine diphosphate:oxidized-thioredoxin 2'-oxidoreductase | CDP + trdrd => H2O + dCDP + trdox | cytosol_0 | 1.17.4.1 | fig|106648.24.peg.839 or fig|106648.24.peg.841 | -
rxn01673_c0: ATP dCDP phosphotransferase | ATP + dCDP <=> ADP + dCTP | cytosol_0 | 2.7.4.6 | fig|106648.24.peg.582 | -
rxn01672_c0: dCTP aminohydrolase | H2O + H+ + dCTP => NH3 + dUTP | cytosol_0 | 3.5.4.13 | fig|106648.24.peg.665 | -
rxn01678_c0: ATP dUDP phosphotransferase | ATP + dUDP <=> ADP + dUTP | cytosol_0 | 2.7.4.6 | fig|106648.24.peg.582 | -
rxn01519_c0: dUTP nucleotidohydrolase | H2O + dUTP => PPi + 2 H+ + dUMP | cytosol_0 | 3.6.1.19, 3.6.1.23 | fig|106648.24.peg.907 or (fig|106648.24.peg.920 or fig|106648.24.peg.3567 or fig|106648.24.peg.1180) | -
rxn01517_c0: ATP dUMP phosphotransferase | ATP + H+ + dUMP <=> ADP + dUDP | cytosol_0 | 2.7.4.4, 2.7.4.9 | fig|106648.24.peg.2455 or fig|106648.24.peg.3967 | -
rxn01521_c0: 2 Deoxyuridine 5 monophosphate phosphohydrolase | H2O + dUMP => Phosphate + Deoxyuridine | cytosol_0 | 3.1.3.5 | fig|106648.24.peg.4311 | -
rxn01520_c0: 5,10-Methylenetetrahydrofolate:dUMP C-methyltransferase | 5-10-Methylenetetrahydrofolate + dUMP => dTMP + Dihydrofolate | cytosol_0 | 2.1.1.45 | fig|106648.24.peg.3663 | -
rxn01145_c0: Thymidylate 5'-phosphohydrolase | H2O + dTMP => Phosphate + Thymidine | cytosol_0 | 3.1.3.35, 3.1.3.5 | fig|106648.24.peg.4311 | -
rxn01513_c0: ATP:dTMP phosphotransferase | ATP + H+ + dTMP <=> ADP + dTDP | cytosol_0 | 2.7.4.12, 2.7.4.13, 2.7.4.9 | fig|106648.24.peg.3104 | -
rxn01512_c0: ATP dTDP phosphotransferase | ATP + dTDP <=> ADP + TTP | cytosol_0 | 2.7.4.6 | fig|106648.24.peg.582 | -
rxn01219_c0: ATP dCMP phosphotransferase | ATP + H+ + dCMP <=> ADP + dCDP | cytosol_0 | 2.7.4.14, 2.7.4.25 | fig|106648.24.peg.1944 | -
rxn05289_c0: NADPH oxidized thioredoxin oxidoreductase | NADPH + H+ + trdox <=> NADP + trdrd | cytosol_0 | 1.6.4.5, 1.8.1.9 | fig|106648.24.peg.3516 or fig|106648.24.peg.1904 | -
rxn06075_c0: 2 Deoxyuridine 5 diphosphate oxidized thioredoxin 2 oxidoreductase | UDP + trdrd => H2O + dUDP + trdox | cytosol_0 | 1.17.4.1 | fig|106648.24.peg.839 or fig|106648.24.peg.841 | -
rxn00409_c0: ATP CDP phosphotransferase | ATP + CDP <=> ADP + CTP | cytosol_0 | 2.7.4.6 | fig|106648.24.peg.582 | -
rxn00410_c0: UTP:ammonia ligase(ADP-forming) | ATP + NH3 + UTP <=> ADP + Phosphate + CTP + 2 H+ | cytosol_0 | 6.3.4.2 | fig|106648.24.peg.2366 or fig|106648.24.peg.3037 | -
rxn00407_c0: CTP aminohydrolase | H2O + CTP + H+ => NH3 + UTP | cytosol_0 | 3.5.4.13 | fig|106648.24.peg.665 | -
rxn00412_c0: UTP L glutamine amido ligase ADP forming | H2O + ATP + L-Glutamine + UTP => ADP + Phosphate + L-Glutamate + CTP + 2 H+ | cytosol_0 | 6.3.4.2 | fig|106648.24.peg.2366 or fig|106648.24.peg.3037 | -
rxn00117_c0: ATP UDP phosphotransferase | ATP + UDP <=> ADP + UTP | cytosol_0 | 2.7.4.6 | fig|106648.24.peg.582 | -
rxn00654_c0: N-Carbamoyl-beta-alanine amidohydrolase | H2O + 2 H+ + 3-Ureidopropanoate => CO2 + NH3 + beta-Alanine | cytosol_0 | 3.5.1.6 | fig|106648.24.peg.2940 | -
rxn01218_c0: 2'-Deoxycytidine 5'-monophosphate phosphohydrolase | H2O + dCMP => Phosphate + Deoxycytidine | cytosol_0 | 3.1.3.-, 3.1.3.5 | fig|106648.24.peg.4311 | -
rxn01800_c0: Deoxycytidine aminohydrolase | H2O + H+ + Deoxycytidine => NH3 + Deoxyuridine | cytosol_0 | 3.5.4.14, 3.5.4.5 | fig|106648.24.peg.1062 | -
rxn01362_c0: Orotidine 5 phosphate diphosphate phospho alpha D ribosyl transferase | PRPP + Orotate => PPi + H+ + Orotidylic acid | cytosol_0 | 2.4.2.10 | fig|106648.24.peg.4164 or fig|106648.24.peg.2597 | -
rxn00710_c0: orotidine 5 phosphate carboxy lyase UMP forming | H+ + Orotidylic acid => CO2 + UMP | cytosol_0 | 4.1.1.23 | fig|106648.24.peg.1951 | -
rxn00708_c0: Uridine 5'-monophosphate phosphohydrolase | H2O + UMP => Phosphate + Uridine | cytosol_0 | 3.1.3.5 | fig|106648.24.peg.4311 | -
rxn00119_c0: ATP UMP phosphotransferase | ATP + H+ + UMP <=> ADP + UDP | cytosol_0 | 2.7.4.14, 2.7.4.22, 2.7.4.4 | fig|106648.24.peg.2455 or fig|106648.24.peg.3164 or fig|106648.24.peg.3967 | -
rxn01465_c0: (S)-Dihydroorotate amidohydrolase | H2O + S-Dihydroorotate <=> H+ + N-Carbamoyl-L-aspartate | cytosol_0 | 3.5.2.3 | (fig|106648.24.peg.1795 or fig|106648.24.peg.1102) or fig|106648.24.peg.1506 | -
rxn00363_c0: Cytidine-5'-monophosphate phosphohydrolase | H2O + CMP => Phosphate + Cytidine | cytosol_0 | 3.1.3.5, 3.1.3.91 | fig|106648.24.peg.4311 | -
rxn00707_c0: ITP:cytidine 5'-phosphotransferase | ITP + Cytidine <=> CMP + H+ + IDP | cytosol_0 | 2.7.1.48 | fig|106648.24.peg.1944 | -
rxn01368_c0: Cytidine aminohydrolase | H2O + H+ + Cytidine => NH3 + Uridine | cytosol_0 | 3.5.4.5 | fig|106648.24.peg.1062 | -
rxn00711_c0: UMP diphosphate phospho alpha D ribosyltransferase | Uracil + PRPP => PPi + H+ + UMP | cytosol_0 | 2.4.2.9 | fig|106648.24.peg.859 and unknown gene | -
rxn00714_c0: P1 P4 bis5 uridyl tetraphosphate uridylohydrolase | H2O + UppppU => UTP + H+ + UMP | cytosol_0 | 3.6.1.17 | fig|106648.24.peg.2538 | -
rxn00414_c0: hydrogen carbonate L glutamine amido ligase ADP forming carbamate phosphorylating | H2O + 2 ATP + L-Glutamine + H2CO3 => 2 ADP + Phosphate + L-Glutamate + 2 H+ + Carbamoylphosphate | cytosol_0 | 6.3.5.5 | fig|106648.24.peg.3211 and fig|106648.24.peg.3212 | -
rxn01018_c0: Carbamoyl-phosphate:L-aspartate carbamoyltransferase | L-Aspartate + Carbamoylphosphate => Phosphate + H+ + N-Carbamoyl-L-aspartate | cytosol_0 | 2.1.3.2 | fig|106648.24.peg.1794 | -
rxn03188_c0: 3-Ureidoisobutyrate amidohydrolase | H2O + 2 H+ + 3-Ureidoisobutyrate => CO2 + NH3 + 3-Aminoisobutanoate | cytosol_0 | 3.5.1.6 | fig|106648.24.peg.2940 | -